Organism: Aspergillus cristatus. Proteins placed by automatic annotation (unreviewed entries).

Other members. Genes: SI65_06188 (A0A1E3BBI1)

Pathway: L-lysine degradation via saccharopine pathway (amino-acid degradation) in Aspergillus cristatus.
